Organism: Pelagovum pacificum SM1903, genome GCF_016134045.1 (Alphaproteobacteria); 8 of 9 orthologous groups of one pathway present.

- LpxA, Acyl-[acyl carrier protein]--UDP-N-acetylglucosamine O-acyltransferase (COG1043; EC 2.3.1.129): I8N54_RS08265 (WP_140193018.1, 261 aa)
- LpxC, UDP-3-O-acyl-N-acetylglucosamine deacetylase (COG0774; EC 3.5.1.108): I8N54_RS13660 (WP_140197517.1, 304 aa)
- LpxD, UDP-3-O-[3-hydroxymyristoyl] glucosamine N-acyltransferase (COG1044; EC 2.3.1.191): I8N54_RS09990 (WP_140192707.1, 354 aa)
- LpxB, Lipid A disaccharide synthetase (COG0763; EC 2.4.1.182): I8N54_RS08275 (WP_140193016.1, 380 aa)
- LpxK, Tetraacyldisaccharide-1-P 4'-kinase (Lipid A 4'-kinase) (COG1663; EC 2.7.1.130): I8N54_RS00345 (WP_140194527.1, 328 aa)
- KdsA, 3-deoxy-D-manno-octulosonic acid (KDO) 8-phosphate synthase (COG2877; EC 2.5.1.55): I8N54_RS16435 (WP_140196431.1, 277 aa)
- KdsB, CMP-2-keto-3-deoxyoctulosonic acid synthetase (COG1212; EC 2.7.7.38): I8N54_RS19115 (WP_198571739.1, 266 aa)
- KdtA, 3-deoxy-D-manno-octulosonic-acid transferase (COG1519; EC 2.4.99.12;EC 2.4.99.13): I8N54_RS00350 (WP_197097559.1, 389 aa), I8N54_RS12195 (WP_197097660.1, 410 aa)
Not found in this genome: LpxP (COG1560)

Pathway or system: Lipid A biosynthesis.
